Organism: Homo sapiens

Predicted complexes listed under this subunit:
1. IPCEF1, [this subunit] [hu.MAP3]

Subunit: CYTH4